Organism: Vanilla planifolia
Source: MapMan bin assignment (PLAZA 5.0)

Genes assigned to this bin (3):
- HPP92_005212
- HPP92_005213
- HPP92_005222

MapMan bin: Solute transport > primary active transport > V-type ATPase complex > peripheral V1 subcomplex > subunit E
Identifier: 24.1.1.2.5
Parent bin: Solute transport > primary active transport > V-type ATPase complex > peripheral V1 subcomplex
